Organism: Chengkuizengella marina. Proteins placed by automatic annotation (unreviewed entries).

Sub-pathway: AMP from ADP
Step 1 of 1: adenylate kinase (EC 2.7.4.3). Genes: adk (ERL59_15590, A0A6N9Q6N4)
  AMP + ATP = 2 ADP [RHEA:12973]

Sub-pathway: AMP from adenine
Step 1 of 1: adenine phosphoribosyltransferase (EC 2.4.2.7). Genes: apt (ERL59_12300, A0A6N9Q4I1)
  AMP + diphosphate = 5-phospho-alpha-D-ribose 1-diphosphate + adenine [RHEA:16609]

Pathway: AMP biosynthesis via salvage pathway (purine metabolism) in Chengkuizengella marina.
